MapMan bin: Nucleotide metabolism > purines > extracellular ATP > adenosine proton symporter (ENT3)
Species: Brassica rapa
Database: MapMan bin assignment (PLAZA 5.0)
Identifier: 6.1.6.3
Parent bin: Nucleotide metabolism > purines > extracellular ATP

Genes assigned to this bin (8):
BraA01t03174Z, BraA09t38137Z, BraA01t02770Z, BraA09t38139Z, BraA01t03172Z, BraA09t38138Z, BraA09t38136Z, BraA02t07506Z
